Ubiquinone biosynthesis in Cardiobacterium hominis NCTC10426

Genome GCF_900637305.1 (Gammaproteobacteria); 5 of 9 orthologous groups present.

- UbiC, Chorismate lyase (COG3161; EC 4.1.3.40): EL199_RS00600 (WP_004142701.1, 153 aa)
- UbiA, 4-hydroxybenzoate polyprenyltransferase (COG0382; EC 2.5.1.39): EL199_RS01425 (WP_004141016.1, 282 aa)
- UbiH, 2-polyprenyl-6-methoxyphenol hydroxylase (COG0654; EC 1.14.13.240): EL199_RS11275 (WP_004143276.1, 395 aa)
- AarF, Probable protein kinase of UbiI (COG0661): EL199_RS11290 (WP_004143271.1, 533 aa)
- UbiG, 2-polyprenyl-6-hydroxyphenol methylase (COG2227; EC 2.1.1.222): EL199_RS06580 (WP_004139917.1, 231 aa), EL199_RS10145 (WP_004141713.1, 250 aa)
Not found in this genome: UbiD (COG0043), UbiX (COG0163), COQ7 (COG2941), COQ4 (COG5031)
